Ubiquinone biosynthesis in Paramagnetospirillum marisnigri

Class: Cofactor biosynthesis. Proteins placed by automatic annotation (unreviewed entries).

Member: 4-hydroxybenzoate polyprenyltransferase (EC 2.5.1.39). Genes: ubiA (A6A04_06825, A0A178MCL7)
  all-trans-octaprenyl diphosphate + 4-hydroxybenzoate = 4-hydroxy-3-(all-trans-octaprenyl)benzoate + diphosphate [RHEA:27782]
Member: 2-methoxy-6-polyprenyl-1,4-benzoquinol methylase (EC 2.1.1.201); demethylmenaquinone methyltransferase (EC 2.1.1.163). Genes: ubiE (A6A04_04310, A0A178MH33), ubiE (A6A04_14335, A0A178MTH8)
  a 2-methoxy-6-(all-trans-polyprenyl)benzene-1,4-diol + S-adenosyl-L-methionine = a 5-methoxy-2-methyl-3-(all-trans-polyprenyl)benzene-1,4-diol + S-adenosyl-L-homocysteine + H(+) [RHEA:28286]
  a 2-demethylmenaquinol + S-adenosyl-L-methionine = a menaquinol + S-adenosyl-L-homocysteine + H(+) [RHEA:42640]
Member: 3-demethylubiquinol 3-O-methyltransferase (EC 2.1.1.64); 2-polyprenyl-6-hydroxyphenol methylase (EC 2.1.1.222). Genes: ubiG (A6A04_04875, A0A178MJA8)
  a 3-demethylubiquinol + S-adenosyl-L-methionine = a ubiquinol + S-adenosyl-L-homocysteine + H(+) [RHEA:44380]
  a 3-(all-trans-polyprenyl)benzene-1,2-diol + S-adenosyl-L-methionine = a 2-methoxy-6-(all-trans-polyprenyl)phenol + S-adenosyl-L-homocysteine + H(+) [RHEA:31411]
Member: 3-demethoxyubiquinol 3-hydroxylase (EC 1.14.99.60). Genes: coq7 (A6A04_18860, A0A178MMA4)
  a 5-methoxy-2-methyl-3-(all-trans-polyprenyl)benzene-1,4-diol + AH2 + O2 = a 3-demethylubiquinol + A + H2O [RHEA:50908]
Other members. Genes: A6A04_04305 (A0A178MIN1), A6A04_02595 (A0A178MNN4), ubiU (A6A04_01210, A0A178MRW2), ubiV (A6A04_01215, A0A178MSV0)
